One subsystem of EMBL GEMs Rhodococcus triatomae BKS 15 14, a genome-scale metabolic model of Rhodococcus triatomae BKS 15 14: 71 reactions and 65 genes.
The model file names no subsystems; reactions are grouped by the subsystem or pathway that their identifiers have in BiGG, VMH, KEGG or MetaCyc, so a group may be only a fragment of its pathway.

1. 2 Phosphoglycolate transport inout via proton symport
   H+ [extracellular space] + 2-Phosphoglycolate [extracellular space] <-> 2-Phosphoglycolate [cytosol] + H+ [cytosol]

2. ACYSBMNt
   Acetyl-cystine-bimane [cytosol] <-> Acetyl-cystine-bimane [extracellular space]

3. L aspartate reversible transport via proton symport
   L-Aspartate [extracellular space] + H+ [extracellular space] <-> L-Aspartate [cytosol] + H+ [cytosol]
   Genes: WP_007530262.1

4. Beta Alanine transport in via proton symport
   Beta-Alanine [extracellular space] + H+ [extracellular space] -> Beta-Alanine [cytosol] + H+ [cytosol]
   Genes: WP_007532624.1

5. BMNt
   Bimane [cytosol] <-> Bimane [extracellular space]

6. Butanesulfonate transport via ABC system
   ATP [cytosol] + H2O [cytosol] + Butanesulfonate [extracellular space] -> ADP [cytosol] + H+ [cytosol] + Phosphate [cytosol] + Butanesulfonate [cytosol]
   Genes: WP_007530471.1 and WP_007530472.1 and WP_007532199.1

7. Calcium efflux  via ABC system, EC 3.6.3, 3.6.3.8
   ATP [cytosol] + Calcium [cytosol] + H2O [cytosol] -> ADP [cytosol] + H+ [cytosol] + Phosphate [cytosol] + Calcium [extracellular space]
   Genes: WP_007536972.1

8. Cobalt (Co+2) transport via diffusion (extracellular to cytoplasm)
   Co2+ [cytosol] <-> Co2+ [extracellular space]
   Genes: WP_007531552.1

9. D-alanine transport via proton symport
   D-Alanine [extracellular space] + H+ [extracellular space] <-> D-Alanine [cytosol] + H+ [cytosol]
   Genes: WP_043808145.1

10. D-serine transport via proton symport
   H+ [extracellular space] + D-Serine [extracellular space] <-> H+ [cytosol] + D-Serine [cytosol]
   Genes: WP_043808145.1

11. Ethanolamine transport inout via proton symport
   Ethanolamine [extracellular space] + H+ [extracellular space] -> Ethanolamine [cytosol] + H+ [cytosol]
   Genes: WP_007533216.1

12. Ethanesulfonate transport via ABC system
   ATP [cytosol] + H2O [cytosol] + Ethanesulfonate [extracellular space] -> ADP [cytosol] + H+ [cytosol] + Phosphate [cytosol] + Ethanesulfonate [cytosol]
   Genes: WP_007530471.1 and WP_007530472.1 and WP_007532199.1

13. Iron (II) transport via ABC system
   ATP [cytosol] + H2O [cytosol] + Fe2+ [extracellular space] -> ADP [cytosol] + Fe2+ [cytosol] + H+ [cytosol] + Phosphate [cytosol]
   Genes: WP_007532009.1 or (WP_007533545.1 and WP_043808174.1)

14. Iron (III) transport via ABC system, EC 3.6.3.30
   ATP [cytosol] + H2O [cytosol] + Fe3+ [extracellular space] -> ADP [cytosol] + Fe3+ [cytosol] + H+ [cytosol] + Phosphate [cytosol]
   Genes: WP_007533545.1 and WP_043808174.1

15. Iron  III  dicitrate transport via ABC system
   ATP [cytosol] + H2O [cytosol] + 2 Citrate [extracellular space] + Fe3+ [extracellular space] -> ADP [cytosol] + 2 Citrate [cytosol] + Fe3+ [cytosol] + H+ [cytosol] + Phosphate [cytosol]
   Genes: WP_007528771.1 and WP_007530589.1 and WP_081607458.1

16. Folate transport via proton simport
   H+ [extracellular space] + Folate [extracellular space] <-> H+ [cytosol] + Folate [cytosol]

17. D-fructose transport via PEP:Pyr PTS
   Phosphoenolpyruvate [cytosol] + D-Fructose [extracellular space] -> D-Fructose 1-phosphate [cytosol] + Pyruvate [cytosol]
   Genes: WP_007528898.1 or (WP_007528892.1 and WP_007528898.1)

18. D-fructose transport in via proton symport (periplasm)
   D-Fructose [periplasm] + H+ [periplasm] -> D-Fructose [cytosol] + H+ [cytosol]
   Genes: WP_007535796.1

19. Fumarate reversible transport via symport
   Fumarate [extracellular space] + H+ [extracellular space] <-> Fumarate [cytosol] + H+ [cytosol]
   Genes: WP_007530003.1

20. D galactose transport in via proton symport
   D-Galactose [extracellular space] + H+ [extracellular space] -> D-Galactose [cytosol] + H+ [cytosol]
   Genes: WP_007537195.1

21. D-galacturonate transport via proton symport, reversible
   D-Galacturonate [extracellular space] + H+ [extracellular space] <-> D-Galacturonate [cytosol] + H+ [cytosol]
   Genes: WP_007529011.1

22. D-glucose transport via ABC system, EC 3.6.3.17
   ATP [cytosol] + H2O [cytosol] + D-Glucose [extracellular space] -> ADP [cytosol] + D-Glucose [cytosol] + H+ [cytosol] + Phosphate [cytosol]
   Genes: WP_007536125.1 and WP_007537327.1 and WP_081607663.1

23. D-glucuronate transport via proton symport, reversible
   D-Glucuronate [extracellular space] + H+ [extracellular space] <-> D-Glucuronate [cytosol] + H+ [cytosol]
   Genes: WP_007529011.1

24. L-glutamate transport via ABC system, EC 3.6.3.21
   ATP [cytosol] + H2O [cytosol] + L-Glutamate [extracellular space] -> ADP [cytosol] + L-Glutamate [cytosol] + H+ [cytosol] + Phosphate [cytosol]
   Genes: WP_007533515.1 and WP_007533517.1

25. L glutamate transport via proton symport  reversible
   L-Glutamate [extracellular space] + H+ [extracellular space] <-> L-Glutamate [cytosol] + H+ [cytosol]
   Genes: WP_007530262.1

26. Na+/glutamate symport
   L-Glutamate [extracellular space] + Sodium [extracellular space] -> L-Glutamate [cytosol] + Sodium [cytosol]
   Genes: WP_007530262.1

27. Glycine betaine transport via proton symport, reversible
   Glycine betaine [extracellular space] + H+ [extracellular space] <-> Glycine betaine [cytosol] + H+ [cytosol]
   Genes: WP_007533496.1

28. Hexadecanoate transport via proton symport
   H+ [periplasm] + Hexadecanoate (n-C16:0) [periplasm] -> H+ [cytosol] + Hexadecanoate (n-C16:0) [cytosol]
   Genes: WP_007530252.1

29. Hexanesulfonate transport via ABC system
   ATP [cytosol] + H2O [cytosol] + Hexanesulfonate [extracellular space] -> ADP [cytosol] + H+ [cytosol] + Phosphate [cytosol] + Hexanesulfonate [cytosol]
   Genes: WP_007530471.1 and WP_007530472.1 and WP_007532199.1

30. L histidine reversible transport via proton symport
   H+ [extracellular space] + L-Histidine [extracellular space] <-> H+ [cytosol] + L-Histidine [cytosol]
   Genes: WP_007536719.1

31. Ydroxyphenylacetate transport in via proton symporter
   H+ [extracellular space] + 4-Hydroxyphenylacetate [extracellular space] <-> H+ [cytosol] + 4-Hydroxyphenylacetate [cytosol]
   Genes: WP_007537622.1

32. Inositol transport in via proton symport
   H+ [extracellular space] + Myo-Inositol [extracellular space] <-> H+ [cytosol] + Myo-Inositol [cytosol]
   Genes: WP_007529704.1

33. Isethionate transport via ABC system
   ATP [cytosol] + H2O [cytosol] + Isethionate [extracellular space] -> ADP [cytosol] + H+ [cytosol] + Phosphate [cytosol] + Isethionate [cytosol]
   Genes: WP_007530471.1 and WP_007530472.1 and WP_007532199.1

34. L-leucine transport via ABC system
   ATP [cytosol] + H2O [cytosol] + L-Leucine [extracellular space] -> ADP [cytosol] + H+ [cytosol] + L-Leucine [cytosol] + Phosphate [cytosol]
   Genes: WP_007531396.1 and WP_007531401.1 and WP_007531403.1 and WP_007533670.1 and WP_081607475.1

35. L LACt3
   L-Lactate [cytosol] + H+ [extracellular space] -> H+ [cytosol] + L-Lactate [extracellular space]
   Genes: WP_007535933.1

36. L malate reversible transport via proton symport
   H+ [extracellular space] + L-Malate [extracellular space] <-> H+ [cytosol] + L-Malate [cytosol]
   Genes: WP_007530003.1

37. Maltose transport via ABC system, EC 3.6.3.19
   ATP [cytosol] + H2O [cytosol] + Maltose [extracellular space] -> ADP [cytosol] + H+ [cytosol] + Maltose [cytosol] + Phosphate [cytosol]
   Genes: WP_007536125.1 and WP_007537327.1 and WP_081607663.1

38. MALTHPabc
   ATP [cytosol] + H2O [cytosol] + Maltoheptaose [extracellular space] -> ADP [cytosol] + H+ [cytosol] + Maltoheptaose [cytosol] + Phosphate [cytosol]
   Genes: WP_007536125.1 and WP_007537327.1 and WP_081607663.1

39. Magnesium transport in/out via permease (no H+)
   Magnesium [extracellular space] -> Magnesium [cytosol]
   Genes: WP_007529881.1 or WP_007531546.1 or WP_007531552.1

40. Manganese transport in via proton symport
   H+ [extracellular space] + Mn2+ [extracellular space] -> H+ [cytosol] + Mn2+ [cytosol]
   Genes: WP_007530897.1

41. Molybdate transport via ABC system, EC 3.6.3.29
   ATP [cytosol] + H2O [cytosol] + Molybdate [extracellular space] -> ADP [cytosol] + H+ [cytosol] + Molybdate [cytosol] + Phosphate [cytosol]

42. Methanesulfonate transport via ABC system
   ATP [cytosol] + H2O [cytosol] + Methanesulfonate [extracellular space] -> ADP [cytosol] + H+ [cytosol] + Methanesulfonate [cytosol] + Phosphate [cytosol]
   Genes: WP_007530471.1 and WP_007530472.1 and WP_007532199.1

43. Sodium proton antiporter (H:NA is 2)
   Sodium [cytosol] + 2 H+ [extracellular space] -> 2 H+ [cytosol] + Sodium [extracellular space]
   Genes: WP_007528755.1 or WP_007531339.1

44. Nitrate transport in via proton symport
   H+ [extracellular space] + Nitrate [extracellular space] -> H+ [cytosol] + Nitrate [cytosol]
   Genes: WP_007533136.1

45. O-antigen unit (O5) translocase
   H+ [periplasm] + Undecaprenyl diphosphate galactose-rhamnose-mannose-abequose-acetyl [cytosol] -> H+ [cytosol] + Undecaprenyl diphosphate galactose-rhamnose-mannose-abequose-acetyl [periplasm]

46. O-antigen unit (O5) translocase
   Undecaprenyl diphosphate galactose-rhamnose-mannose-abequose-acetyl [periplasm] -> Undecaprenyl diphosphate galactose-rhamnose-mannose-abequose-acetyl [extracellular space]

47. Pdima translocase
   Phthiocerol dimycocerosate A (Mtb) [cytosol] -> Phthiocerol dimycocerosate A (Mtb) [extracellular space]

48. Phosphate transport via ABC system, EC 3.6.3.27
   ATP [cytosol] + H2O [cytosol] + Phosphate [extracellular space] -> ADP [cytosol] + H+ [cytosol] + 2 Phosphate [cytosol]
   Genes: WP_007529899.1

49. D-ribose transport via ABC system, EC 3.6.3.17
   ATP [cytosol] + H2O [cytosol] + D-Ribose [extracellular space] -> ADP [cytosol] + H+ [cytosol] + Phosphate [cytosol] + D-Ribose [cytosol]
   Genes: WP_007536125.1 and WP_007537327.1 and WP_081607663.1

50. L serine reversible transport via proton symport
   H+ [extracellular space] + L-Serine [extracellular space] <-> H+ [cytosol] + L-Serine [cytosol]
   Genes: WP_043808145.1

51. SKMt2
   H+ [extracellular space] + Shikimate [extracellular space] <-> H+ [cytosol] + Shikimate [cytosol]
   Genes: WP_043807653.1

52. Sulfate transport in via proton symport
   H+ [extracellular space] + Sulfate [extracellular space] -> H+ [cytosol] + Sulfate [cytosol]
   Genes: WP_007536683.1

53. Spermidine transport via ABC system, EC 3.6.3.31
   ATP [cytosol] + H2O [cytosol] + Spermidine [extracellular space] -> ADP [cytosol] + H+ [cytosol] + Phosphate [cytosol] + Spermidine [cytosol]

54. Sulfur diffusion
   Sulfur [extracellular space] <-> Sulfur [cytosol]
   Genes: none (spontaneous)

55. Sulfoacetate transport via ABC system
   ATP [cytosol] + H2O [cytosol] + Sulfoacetate [extracellular space] -> ADP [cytosol] + H+ [cytosol] + Phosphate [cytosol] + Sulfoacetate [cytosol]
   Genes: WP_007530471.1 and WP_007530472.1 and WP_007532199.1

56. Sulfate transport via ABC system, EC 3.6.3.25
   ATP [cytosol] + H2O [cytosol] + Sulfate [extracellular space] -> ADP [cytosol] + H+ [cytosol] + Phosphate [cytosol] + Sulfate [cytosol]
   Genes: WP_007534174.1 or (WP_007534246.1 and WP_043808456.1 and WP_043808458.1 and WP_043808478.1)

57. Tartrate/succinate antiporter
   Succinate [cytosol] + L-tartrate [extracellular space] <-> L-tartrate [cytosol] + Succinate [extracellular space]
   Genes: WP_007537622.1

58. Taurine transport via ABC system, EC 3.6.3.36
   ATP [cytosol] + H2O [cytosol] + Taurine [extracellular space] -> ADP [cytosol] + H+ [cytosol] + Phosphate [cytosol] + Taurine [cytosol]
   Genes: (WP_007530471.1 and WP_007530472.1 and WP_007532199.1) or (WP_007532828.1 and WP_007532830.1 and WP_007534350.1)

59. L threonine reversible transport via proton symport
   H+ [extracellular space] + L-Threonine [extracellular space] <-> H+ [cytosol] + L-Threonine [cytosol]
   Genes: WP_007532127.1

60. Trehalose  transport via ABC system
   ATP [cytosol] + H2O [cytosol] + Trehalose [extracellular space] -> ADP [cytosol] + H+ [cytosol] + Phosphate [cytosol] + Trehalose [cytosol]
   Genes: WP_007536125.1 and WP_007537327.1 and WP_081607663.1

61. Thiosulfate transport via ABC system, EC 3.6.3.25
   ATP [cytosol] + H2O [cytosol] + Thiosulfate [extracellular space] -> ADP [cytosol] + H+ [cytosol] + Phosphate [cytosol] + Thiosulfate [cytosol]
   Genes: WP_007534174.1 or (WP_007534246.1 and WP_043808456.1 and WP_043808458.1 and WP_043808478.1)

62. Uracil transport in via proton symport
   H+ [extracellular space] + Uracil [extracellular space] -> H+ [cytosol] + Uracil [cytosol]
   Genes: WP_007528886.1

63. Citrate transport in via Zn complex
   Citrate [extracellular space] + H+ [extracellular space] + Zinc [extracellular space] -> Citrate [cytosol] + H+ [cytosol] + Zinc [cytosol]

64. Zinc transport out via antiport
   Zinc [cytosol] + H+ [extracellular space] + Potassium [extracellular space] -> H+ [cytosol] + Potassium [cytosol] + Zinc [extracellular space]
   Genes: WP_007532903.1

65. NAKtr
   Potassium [cytosol] + Sodium [extracellular space] -> Sodium [cytosol] + Potassium [extracellular space]
   Genes: WP_007528806.1

66. Potassium ABC transporter, EC 3.6.3.12
   ATP [cytosol] + H2O [cytosol] + Potassium [extracellular space] -> ADP [cytosol] + H+ [cytosol] + Potassium [cytosol] + Phosphate [cytosol]
   Genes: WP_007536862.1 and WP_007536863.1 and WP_007536865.1

67. Potassium transport via uniport (facilitated diffusion)
   Potassium [extracellular space] -> Potassium [cytosol]
   Genes: WP_007529877.1

68. Copper transport via ABC system, EC 3.6.3.4
   ATP [cytosol] + H2O [cytosol] + Cu2+ [extracellular space] -> ADP [cytosol] + Cu2+ [cytosol] + H+ [cytosol] + Phosphate [cytosol]
   Genes: WP_007533525.1

69. Copper export via ATPase, EC 3.6.3.4
   ATP [cytosol] + Cu2+ [cytosol] + H2O [cytosol] -> ADP [cytosol] + H+ [cytosol] + Phosphate [cytosol] + Cu2+ [extracellular space]
   Genes: WP_007533525.1 or WP_085999507.1

70. Nitrite transport in via proton symport, reversible
   H+ [extracellular space] + Nitrite [extracellular space] <-> H+ [cytosol] + Nitrite [cytosol]
   Genes: WP_007533136.1

71. Nitrate transport in via nitrite antiport
   Nitrite [cytosol] + Nitrate [extracellular space] -> Nitrate [cytosol] + Nitrite [extracellular space]
   Genes: WP_007533320.1

Subsystem: Transport